One subsystem of Gut microbiome atlas model msp_1136, a genome-scale metabolic model of unclassified Clostridiales 5 (metagenomic species pangenome msp_1136): 145 reactions.
The model file names no subsystems; reactions are grouped by the subsystem or pathway that their identifiers have in BiGG, VMH, KEGG or MetaCyc, so a group may be only a fragment of its pathway.

1. t_Cl
   Cl- [boundary] <=> Cl- [cytosol]

2. t_Sulfate
   Sulfate [boundary] <=> Sulfate [cytosol]

3. t_Cu2+
   Cu2+ [boundary] <=> Cu2+ [cytosol]

4. t_Mg
   Mg [boundary] <=> Mg [cytosol]

5. t_Ca2+
   Ca2+ [boundary] <=> Ca2+ [cytosol]

6. t_NH3
   NH3 [boundary] <=> NH3 [cytosol]

7. t_H2O
   H2O [boundary] <=> H2O [cytosol]

8. t_Biomass
   Biomass [boundary] <=> Biomass [cytosol]

9. t_D-Lactate
   D-Lactate [boundary] <=> D-Lactate [cytosol]

10. t_Ethanol
   Ethanol [boundary] <=> Ethanol [cytosol]

11. t_Formate
   Formate [boundary] <=> Formate [cytosol]

12. t_H2
   H2 [boundary] <=> H2 [cytosol]

13. t_L-Lactate
   L-Lactate [boundary] <=> L-Lactate [cytosol]

14. t_Nitrite
   Nitrite [boundary] <=> Nitrite [cytosol]

15. t_Phosphate
   Phosphate [boundary] <=> Phosphate [cytosol]

16. t_Propionate
   Propionate [boundary] <=> Propionate [cytosol]

17. t_O2
   O2 [boundary] <=> O2 [cytosol]

18. t_D-Glucose
   D-Glucose [boundary] <=> D-Glucose [cytosol]

19. t_CO2
   CO2 [boundary] <=> CO2 [cytosol]

20. t_Acetate
   Acetate [boundary] <=> Acetate [cytosol]

21. t_Succinate
   Succinate [boundary] <=> Succinate [cytosol]

22. t_H2S
   H2S [boundary] <=> H2S [cytosol]

23. t_Fe2
   Fe2+ [boundary] <=> Fe2+ [cytosol]

24. t_fe3
   fe3 [boundary] <=> fe3 [cytosol]

25. t_Acetaldehyde
   Acetaldehyde [boundary] <=> Acetaldehyde [cytosol]

26. t_Adenosine
   Adenosine [boundary] <=> Adenosine [cytosol]

27. t_AMP
   AMP [boundary] <=> AMP [cytosol]

28. t_Amylotriose
   Amylotriose [boundary] <=> Amylotriose [cytosol]

29. t_BIOT
   BIOT [boundary] <=> BIOT [cytosol]

30. t_Choline
   Choline [boundary] <=> Choline [cytosol]

31. t_Cytidine
   Cytidine [boundary] <=> Cytidine [cytosol]

32. t_Cytosine
   Cytosine [boundary] <=> Cytosine [cytosol]

33. t_DAlanine
   D-Alanine [boundary] <=> D-Alanine [cytosol]

34. t_Deoxyadenosine
   Deoxyadenosine [boundary] <=> Deoxyadenosine [cytosol]

35. t_Deoxycytidine
   Deoxycytidine [boundary] <=> Deoxycytidine [cytosol]

36. t_Deoxyguanosine
   Deoxyguanosine [boundary] <=> Deoxyguanosine [cytosol]

37. t_Deoxyinosine
   Deoxyinosine [boundary] <=> Deoxyinosine [cytosol]

38. t_Deoxyuridine
   Deoxyuridine [boundary] <=> Deoxyuridine [cytosol]

39. t_DRibose
   D-Ribose [boundary] <=> D-Ribose [cytosol]

40. t_DSerine
   D-Serine [boundary] <=> D-Serine [cytosol]

41. t_Glycerol
   Glycerol [boundary] <=> Glycerol [cytosol]

42. t_GSH
   GSH [boundary] <=> GSH [cytosol]

43. t_Guanine
   Guanine [boundary] <=> Guanine [cytosol]

44. t_H2S2O3
   H2S2O3 [boundary] <=> H2S2O3 [cytosol]

45. t_Heme
   Heme [boundary] <=> Heme [cytosol]

46. t_Homocysteine
   Homocysteine [boundary] <=> Homocysteine [cytosol]

47. t_HYXN
   HYXN [boundary] <=> HYXN [cytosol]

48. t_Inosine
   Inosine [boundary] <=> Inosine [cytosol]

49. t_LAlanine
   L-Alanine [boundary] <=> L-Alanine [cytosol]

50. t_LArginine
   L-Arginine [boundary] <=> L-Arginine [cytosol]

51. t_LAsparagine
   L-Asparagine [boundary] <=> L-Asparagine [cytosol]

52. t_LAspartate
   L-Aspartate [boundary] <=> L-Aspartate [cytosol]

53. t_LCysteine
   L-Cysteine [boundary] <=> L-Cysteine [cytosol]

54. t_LGlutamate
   L-Glutamate [boundary] <=> L-Glutamate [cytosol]

55. t_LGlutamine
   L-Glutamine [boundary] <=> L-Glutamine [cytosol]

56. t_LHistidine
   L-Histidine [boundary] <=> L-Histidine [cytosol]

57. t_LInositol
   L-Inositol [boundary] <=> L-Inositol [cytosol]

58. t_LIsoleucine
   L-Isoleucine [boundary] <=> L-Isoleucine [cytosol]

59. t_LLeucine
   L-Leucine [boundary] <=> L-Leucine [cytosol]

60. t_LLysine
   L-Lysine [boundary] <=> L-Lysine [cytosol]

61. t_LMethionine
   L-Methionine [boundary] <=> L-Methionine [cytosol]

62. t_LPhenylalanine
   L-Phenylalanine [boundary] <=> L-Phenylalanine [cytosol]

63. t_LThreonine
   L-Threonine [boundary] <=> L-Threonine [cytosol]

64. t_LTryptophan
   L-Tryptophan [boundary] <=> L-Tryptophan [cytosol]

65. t_LTyrosine
   L-Tyrosine [boundary] <=> L-Tyrosine [cytosol]

66. t_LValine
   L-Valine [boundary] <=> L-Valine [cytosol]

67. t_Maltose
   Maltose [boundary] <=> Maltose [cytosol]

68. t_Niacin
   Niacin [boundary] <=> Niacin [cytosol]

69. t_Ornithine
   Ornithine [boundary] <=> Ornithine [cytosol]

70. t_PPi
   PPi [boundary] <=> PPi [cytosol]

71. t_Pyridoxol
   Pyridoxol [boundary] <=> Pyridoxol [cytosol]

72. t_XAN
   XAN [boundary] <=> XAN [cytosol]

73. t_1,3Propanediol
   1,3-Propanediol [boundary] <=> 1,3-Propanediol [cytosol]

74. t_5Deoxyadenosine
   5'-Deoxyadenosine [boundary] <=> 5'-Deoxyadenosine [cytosol]

75. t_Acetoacetate
   Acetoacetate [boundary] <=> Acetoacetate [cytosol]

76. t_Calomide
   Calomide [boundary] <=> Calomide [cytosol]

77. t_Cbl
   Cbl [boundary] <=> Cbl [cytosol]

78. t_Citrate
   Citrate [boundary] <=> Citrate [cytosol]

79. t_CysGly
   Cys-Gly [boundary] <=> Cys-Gly [cytosol]

80. t_Glycine
   Glycine [boundary] <=> Glycine [cytosol]

81. t_Glycolaldehyde
   Glycolaldehyde [boundary] <=> Glycolaldehyde [cytosol]

82. t_LProline
   L-Proline [boundary] <=> L-Proline [cytosol]

83. t_Maltohexaose
   Maltohexaose [boundary] <=> Maltohexaose [cytosol]

84. t_Methanol
   Methanol [boundary] <=> Methanol [cytosol]

85. t_NAcetylDglucosamine
   N-Acetyl-D-glucosamine [boundary] <=> N-Acetyl-D-glucosamine [cytosol]

86. t_PM
   PM [boundary] <=> PM [cytosol]

87. t_Putrescine
   Putrescine [boundary] <=> Putrescine [cytosol]

88. t_Pyridoxal
   Pyridoxal [boundary] <=> Pyridoxal [cytosol]

89. t_Riboflavin
   Riboflavin [boundary] <=> Riboflavin [cytosol]

90. t_Spermidine
   Spermidine [boundary] <=> Spermidine [cytosol]

91. t_Sucrose
   Sucrose [boundary] <=> Sucrose [cytosol]

92. t_Thiamin
   Thiamin [boundary] <=> Thiamin [cytosol]

93. t_Thyminose
   Thyminose [boundary] <=> Thyminose [cytosol]

94. t_Uracil
   Uracil [boundary] <=> Uracil [cytosol]

95. t_Uridine
   Uridine [boundary] <=> Uridine [cytosol]

96. t_Mn2+
   Mn2+ [boundary] <=> Mn2+ [cytosol]

97. t_Formaldehyde
   Formaldehyde [boundary] <=> Formaldehyde [cytosol]

98. t_Fumarate
   Fumarate [boundary] <=> Fumarate [cytosol]

99. t_Oxidized glutathione
   Oxidized glutathione [boundary] <=> Oxidized glutathione [cytosol]

100. t_Adenine
   Adenine [boundary] <=> Adenine [cytosol]

101. t_Nicotinamide
   Nicotinamide [boundary] <=> Nicotinamide [cytosol]

102. t_4-Hydroxybenzoate
   4-Hydroxybenzoate [boundary] <=> 4-Hydroxybenzoate [cytosol]

103. t_Co2+
   Co2+ [boundary] <=> Co2+ [cytosol]

104. t_D-Glutamate
   D-Glutamate [boundary] <=> D-Glutamate [cytosol]

105. t_Chorismate
   Chorismate [boundary] <=> Chorismate [cytosol]

106. t_Folate
   Folate [boundary] <=> Folate [cytosol]

107. t_N-Acetyl-D-mannosamine
   N-Acetyl-D-mannosamine [boundary] <=> N-Acetyl-D-mannosamine [cytosol]

108. t_Siroheme
   Siroheme [boundary] <=> Siroheme [cytosol]

109. t_Menaquinone 7
   Menaquinone 7 [boundary] <=> Menaquinone 7 [cytosol]

110. NADH dehydrogenase (menaquinone-7 & 4 protons), EC 1.6.5.3
   NADH [cytosol] + 5 H+ [cytosol] + Menaquinone 7 [cytosol] => NAD [cytosol] + mql7 [cytosol] + 4 H+ [extracellularC]

111. NADH dehydrogenase (Menaquinone 7 & 2 protons)
   NADH [cytosol] + 3 H+ [cytosol] + Menaquinone 7 [cytosol] => NAD [cytosol] + mql7 [cytosol] + 2 H+ [extracellularC]

112. t_2-Demethylmenaquinone 8
   2-Demethylmenaquinone 8 [boundary] <=> 2-Demethylmenaquinone 8 [cytosol]

113. NADH dehydrogenase (demethylmenaquinone-8 & 3 protons) (periplasm), EC 1.6.5.3
   NADH [cytosol] + 2-Demethylmenaquinone 8 [cytosol] + H+ [extracellularC] => NAD [cytosol] + 2-Demethylmenaquinol 8 [cytosol]

114. NADH dehydrogenase (demethylmenaquinone-8 & 2.8 protons), EC 1.6.5.3
   NADH [cytosol] + 3.8 H+ [cytosol] + 2-Demethylmenaquinone 8 [cytosol] => NAD [cytosol] + 2-Demethylmenaquinol 8 [cytosol] + 2.8 H+ [extracellularC]

115. t_Menaquinone 8
   Menaquinone 8 [boundary] <=> Menaquinone 8 [cytosol]

116. NADH dehydrogenase (menaquinone-8 & 3 protons) (periplasm), EC 1.6.5.3
   NADH [cytosol] + 4 H+ [cytosol] + Menaquinone 8 [cytosol] => NAD [cytosol] + Menaquinol 8 [cytosol] + 3 H+ [extracellularC]

117. NADH dehydrogenase (menaquinone-8 & 2 protons), EC 1.6.5.3
   NADH [cytosol] + 3 H+ [cytosol] + Menaquinone 8 [cytosol] => NAD [cytosol] + Menaquinol 8 [cytosol] + 2 H+ [extracellularC]

118. t_Ubiquinone-8
   Ubiquinone-8 [boundary] <=> Ubiquinone-8 [cytosol]

119. t_2-Oxobutyrate
   2-Oxobutyrate [boundary] <=> 2-Oxobutyrate [cytosol]

120. t_Neu5Ac
   Neu5Ac [boundary] <=> Neu5Ac [cytosol]

121. t_Glycerol-3-phosphate
   Glycerol-3-phosphate [boundary] <=> Glycerol-3-phosphate [cytosol]

122. t_H+
   H+ [boundary] <=> H+ [cytosol]

123. t_indol
   indol [boundary] <=> indol [cytosol]

124. t_Nicotinamide ribonucleotide
   Nicotinamide ribonucleotide [boundary] <=> Nicotinamide ribonucleotide [cytosol]

125. t_PAN
   PAN [boundary] <=> PAN [cytosol]

126. t_Pyridoxal phosphate
   Pyridoxal phosphate [boundary] <=> Pyridoxal phosphate [cytosol]

127. t_Zn2+
   Zn2+ [boundary] <=> Zn2+ [cytosol]

128. t_1,2-Diacyl-sn-glycerol dioctadecanoyl
   1,2-Diacyl-sn-glycerol dioctadecanoyl [boundary] <=> 1,2-Diacyl-sn-glycerol dioctadecanoyl [cytosol]

129. t_meso-2,6-Diaminopimelate
   meso-2,6-Diaminopimelate [boundary] <=> meso-2,6-Diaminopimelate [cytosol]

130. t_L-Serine
   L-Serine [boundary] <=> L-Serine [cytosol]

131. t_D-Fructose
   D-Fructose [boundary] <=> D-Fructose [cytosol]

132. t_D-Mannose
   D-Mannose [boundary] <=> D-Mannose [cytosol]

133. t_L-Fucose
   L-Fucose [boundary] <=> L-Fucose [cytosol]

134. t_Starch
   Starch [boundary] <=> Starch [cytosol]

135. t_octanoate
   octanoate [boundary] <=> octanoate [cytosol]

136. t_Amylose
   Amylose [boundary] <=> Amylose [cytosol]

137. t_Isovaleric_acid
   Isovaleric acid [boundary] <=> Isovaleric acid [cytosol]

138. t_H2O2
   H2O2 [boundary] <=> H2O2 [cytosol]

139. t_Nitric_oxide
   NO [boundary] <=> NO [cytosol]

140. NADH dehydrogenase (ubiquinone-8 & 3 protons) (periplasm), EC 1.6.5.3
   NADH [cytosol] + 4 H+ [cytosol] + Ubiquinone-8 [cytosol] => NAD [cytosol] + Ubiquinol-8 [cytosol] + 3 H+ [extracellularC]

141. NADH:ubiquinone oxidoreductase, EC 1.6.5.3, 1.6.99.3
   QH2 [cytosol] => Q [cytosol] + 2 H+ [extracellularC]

142. NADH dehydrogenase (ubiquinone-8 & 4 protons), EC 1.6.5.3
   NADH [cytosol] + 5 H+ [cytosol] + Ubiquinone-8 [cytosol] => NAD [cytosol] + Ubiquinol-8 [cytosol] + 4 H+ [extracellularC]

143. NADH dehydrogenase (methylmenaquinone-7 & 4 protons), EC 1.6.5.3
   NADH [cytosol] + 5 H+ [cytosol] + methylmenaquinone 7 [cytosol] => NAD [cytosol] + methymenaquinol 7 [cytosol] + 4 H+ [extracellularC]

144. NADH dehydrogenase (ubiquinone-8 & 3.5 protons), EC 1.6.5.3
   NADH [cytosol] + 4.5 H+ [cytosol] + Ubiquinone-8 [cytosol] => NAD [cytosol] + Ubiquinol-8 [cytosol] + 3.5 H+ [extracellularC]

145. t_Sulfite
   Sulfite [boundary] <=> Sulfite [cytosol]

Subsystem: Transport